Myo-inositol biosynthesis in Daucus carota

Class: Polyol metabolism. Proteins placed by automatic annotation (unreviewed entries).

Sub-pathway: myo-inositol from D-glucose 6-phosphate
Step 2 of 2: inositol-phosphate phosphatase (EC 3.1.3.25). Genes: A0A1Q1NKX1
  a myo-inositol phosphate + H2O = myo-inositol + phosphate [RHEA:24056]
